A KEGG organism pathway
Organism: Methanobacterium ferruginis (Prokaryotes > Archaea > Methanobacteriota > Methanobacterium)
Derived from the reference map by orthology, which does not show that the pathway is active here.
Only part of this genome's gene assignments is listed here.

Reactions:
  D-Glutamine => D-Glutamate. D-Glutamine + H2O <=> D-Glutamate + Ammonia (R01579, EC 3.5.1.2). Catalysed by phosphoribosylformylglycinamidine synthase subunit PurQ / glutaminase: GCM10025860_16320.
  LL-2,6-Diaminoheptanedioate <=> meso-2,6-Diaminoheptanedioate (R02735, EC 5.1.1.7). Catalysed by diaminopimelate epimerase: GCM10025860_07010.
  meso-2,6-Diaminoheptanedioate => L-Lysine. meso-2,6-Diaminoheptanedioate <=> L-Lysine + CO2 (R00451, EC 4.1.1.20). Catalysed by diaminopimelate decarboxylase: GCM10025860_07000.

Name of this pathway: D-Amino acid metabolism - Methanobacterium ferruginis
KEGG pathway mfeg00470
Class: Metabolism > Metabolism of other amino acids
